7,8-dihydroneopterin triphosphate biosynthesis in Salirhabdus euzebyi

Class: Cofactor biosynthesis. Proteins placed by automatic annotation (unreviewed entries).

Sub-pathway: 7,8-dihydroneopterin triphosphate from GTP
Step 1 of 1: GTP cyclohydrolase I (EC 3.5.4.16). Genes: folE2 (HNQ94_001247, A0A841PZH0)
  GTP + H2O = 7,8-dihydroneopterin 3'-triphosphate + formate + H(+) [RHEA:17473]
